Organism: Lentzea xinjiangensis. Proteins placed by automatic annotation (unreviewed entries).

Sub-pathway: L-leucine from 3-methyl-2-oxobutanoate
Step 1 of 4: 2-isopropylmalate synthase (EC 2.3.3.13). Genes: leuA (SAMN05216188_102820, A0A1H9F9Q9)
  3-methyl-2-oxobutanoate + acetyl-CoA + H2O = (2S)-2-isopropylmalate + CoA + H(+) [RHEA:21524]
Step 2 of 4: 3-isopropylmalate dehydratase (EC 4.2.1.33). Genes: leuC (SAMN05216188_112153, A0A1H9PYZ0), leuD (SAMN05216188_112154, A0A1H9PZA9)
  (2R,3S)-3-isopropylmalate = (2S)-2-isopropylmalate [RHEA:32287]
Step 3 of 4: 3-isopropylmalate dehydrogenase (EC 1.1.1.85). Genes: leuB (SAMN05216188_112140, A0A1H9PXX9)
  (2R,3S)-3-isopropylmalate + NAD(+) = 4-methyl-2-oxopentanoate + CO2 + NADH [RHEA:32271]
Step 4 of 4: branched-chain-amino-acid transaminase (EC 2.6.1.42). Genes: SAMN05216188_13713 (A0A1H9WML8)
  L-isoleucine + 2-oxoglutarate = (S)-3-methyl-2-oxopentanoate + L-glutamate [RHEA:24801]
  L-leucine + 2-oxoglutarate = 4-methyl-2-oxopentanoate + L-glutamate [RHEA:18321]
  L-valine + 2-oxoglutarate = 3-methyl-2-oxobutanoate + L-glutamate [RHEA:24813]
Step 4 of 4: branched-chain-amino-acid transaminase (EC 2.6.1.42). Genes: SAMN05216188_104233 (A0A1H9HWG4)
  L-valine + 2-oxoglutarate = 3-methyl-2-oxobutanoate + L-glutamate [RHEA:24813]
  L-leucine + 2-oxoglutarate = 4-methyl-2-oxopentanoate + L-glutamate [RHEA:18321]
  L-isoleucine + 2-oxoglutarate = (S)-3-methyl-2-oxopentanoate + L-glutamate [RHEA:24801]

Pathway: L-leucine biosynthesis (amino-acid biosynthesis) in Lentzea xinjiangensis.
